Sulfur metabolism - Helicobacter apodemus
KEGG pathway had00920
Organism: Helicobacter apodemus (Prokaryotes > Bacteria > Campylobacterota > Helicobacter)
Projected from a reference pathway through KEGG orthologs, so not all of it need apply to this organism.
Only part of this genome's gene assignments is listed here.
Class: Metabolism > Energy metabolism

[Cysteine biosynthesis, serine => cysteine (module M00021, complete in this genome)]
1. L-Serine => O-Acetyl-L-serine. L-Serine + Acetyl-CoA <=> O-Acetyl-L-serine + CoA (R00586, EC 2.3.1.30). Catalysed by serine O-acetyltransferase: cysE (CDV25_03415).
2. O-Acetyl-L-serine + Hydrogen sulfide => L-Cysteine. O-Acetyl-L-serine + Hydrogen sulfide <=> L-Cysteine + Acetate (R00897, EC 2.5.1.47). Catalysed by cysteine synthase: cysK (CDV25_00700).

[Further reactions]
- L-Homoserine => O-Succinyl-L-homoserine. Succinyl-CoA + L-Homoserine <=> CoA + O-Succinyl-L-homoserine (R01777, EC 2.3.1.46). Catalysed by homoserine O-succinyltransferase/O-acetyltransferase: metA (CDV25_03825).

[Modules complete in this genome]
- Cysteine biosynthesis, serine => cysteine (M00021)
